Organism: Aureibaculum algae. Proteins placed by automatic annotation (unreviewed entries).

Sub-pathway: IMP from 5-formamido-1-(5-phospho-D-ribosyl)imidazole-4-carboxamide
Step 1 of 1: IMP cyclohydrolase (EC 3.5.4.10); phosphoribosylaminoimidazolecarboxamide formyltransferase (EC 2.1.2.3). Genes: purH (FF125_05050, A0A5B7TRI9)
  IMP + H2O = 5-formamido-1-(5-phospho-D-ribosyl)imidazole-4-carboxamide [RHEA:18445]
  (6R)-10-formyltetrahydrofolate + 5-amino-1-(5-phospho-beta-D-ribosyl)imidazole-4-carboxamide = 5-formamido-1-(5-phospho-D-ribosyl)imidazole-4-carboxamide + (6S)-5,6,7,8-tetrahydrofolate [RHEA:22192]

Sub-pathway: N(1)-(5-phospho-D-ribosyl)glycinamide from 5-phospho-alpha-D-ribose 1-diphosphate
Step 2 of 2: phosphoribosylamine--glycine ligase (EC 6.3.4.13). Genes: purD (FF125_00585, A0A5B7TNM9)
  5-phospho-beta-D-ribosylamine + glycine + ATP = N(1)-(5-phospho-beta-D-ribosyl)glycinamide + ADP + phosphate + H(+) [RHEA:17453]

Sub-pathway: N(2)-formyl-N(1)-(5-phospho-D-ribosyl)glycinamide from N(1)-(5-phospho-D-ribosyl)glycinamide (10-formyl THF route)
Step 1 of 1: phosphoribosylglycinamide formyltransferase 1 (EC 2.1.2.2). Genes: purN (FF125_01210, A0A5B7TRE4)
  N(1)-(5-phospho-beta-D-ribosyl)glycinamide + (6R)-10-formyltetrahydrofolate = N(2)-formyl-N(1)-(5-phospho-beta-D-ribosyl)glycinamide + (6S)-5,6,7,8-tetrahydrofolate + H(+) [RHEA:15053]

Sub-pathway: 5-amino-1-(5-phospho-D-ribosyl)imidazole from N(2)-formyl-N(1)-(5-phospho-D-ribosyl)glycinamide
Step 1 of 2: phosphoribosylformylglycinamidine synthase (EC 6.3.5.3). Genes: purL (FF125_07970, A0A5B7TSI9)
  N(2)-formyl-N(1)-(5-phospho-beta-D-ribosyl)glycinamide + L-glutamine + ATP + H2O = 2-formamido-N(1)-(5-O-phospho-beta-D-ribosyl)acetamidine + L-glutamate + ADP + phosphate + H(+) [RHEA:17129]
Step 2 of 2: phosphoribosylformylglycinamidine cyclo-ligase (EC 6.3.3.1). Genes: FF125_04375 (A0A5B7TRC3)
  2-formamido-N(1)-(5-O-phospho-beta-D-ribosyl)acetamidine + ATP = 5-amino-1-(5-phospho-beta-D-ribosyl)imidazole + ADP + phosphate + H(+) [RHEA:23032]

Sub-pathway: 5-amino-1-(5-phospho-D-ribosyl)imidazole-4-carboxylate from 5-amino-1-(5-phospho-D-ribosyl)imidazole (N5-CAIR route)
Step 1 of 2: 5-(carboxyamino)imidazole ribonucleotide synthase (EC 6.3.4.18). Genes: purK (FF125_01890, A0A5B7TRP3)
  5-amino-1-(5-phospho-beta-D-ribosyl)imidazole + hydrogencarbonate + ATP = 5-carboxyamino-1-(5-phospho-D-ribosyl)imidazole + ADP + phosphate + 2 H(+) [RHEA:19317]
Step 2 of 2: 5-(carboxyamino)imidazole ribonucleotide mutase (EC 5.4.99.18). Genes: purE (FF125_17740, A0A5B7TV72)
  5-carboxyamino-1-(5-phospho-D-ribosyl)imidazole + H(+) = 5-amino-1-(5-phospho-D-ribosyl)imidazole-4-carboxylate [RHEA:13193]

Sub-pathway: 5-amino-1-(5-phospho-D-ribosyl)imidazole-4-carboxamide from 5-amino-1-(5-phospho-D-ribosyl)imidazole-4-carboxylate
Step 1 of 2: phosphoribosylaminoimidazolesuccinocarboxamide synthase (EC 6.3.2.6). Genes: purC (FF125_12170, A0A5B7TVP8)
  5-amino-1-(5-phospho-D-ribosyl)imidazole-4-carboxylate + L-aspartate + ATP = (2S)-2-[5-amino-1-(5-phospho-beta-D-ribosyl)imidazole-4-carboxamido]succinate + ADP + phosphate + 2 H(+) [RHEA:22628]
Step 2 of 2: adenylosuccinate lyase (EC 4.3.2.2). Genes: purB (FF125_07410, A0A5B7TT01)
  N(6)-(1,2-dicarboxyethyl)-AMP = fumarate + AMP [RHEA:16853]
  (2S)-2-[5-amino-1-(5-phospho-beta-D-ribosyl)imidazole-4-carboxamido]succinate = 5-amino-1-(5-phospho-beta-D-ribosyl)imidazole-4-carboxamide + fumarate [RHEA:23920]

Sub-pathway: formate from 10-formyl-5,6,7,8-tetrahydrofolate
Step 1 of 1: formyltetrahydrofolate deformylase (EC 3.5.1.10). Genes: purU (FF125_05595, A0A5B7TNV6)
  (6R)-10-formyltetrahydrofolate + H2O = (6S)-5,6,7,8-tetrahydrofolate + formate + H(+) [RHEA:19833]

Pathway: IMP biosynthesis via de novo pathway (purine metabolism) in Aureibaculum algae.
